Alternate Carbon Metabolism in Roseovarius atlanticus R12B
Subsystem of EMBL GEMs Roseovarius atlanticus R12B, a genome-scale metabolic model of Roseovarius atlanticus R12B. It holds 71 reactions and 73 genes.
The model file names no subsystems; reactions are grouped by the subsystem or pathway that their identifiers have in BiGG, VMH, KEGG or MetaCyc, so a group may be only a fragment of its pathway.

1. S-Propane-1,2-diol facilitated transport (12PPDt)
   (S)-Propane-1,2-diol [extracellular space] ⇌ (S)-Propane-1,2-diol [cytosol]

2. Lacaldehyde reductase (S-propane-1,2-diol forming) (LCARS), EC 1.1.1.77
   H+ + L-Lactaldehyde + Nicotinamide adenine dinucleotide - reduced ⇌ (S)-Propane-1,2-diol + Nicotinamide adenine dinucleotide  (cytosol)
   Genes: WP_082631050.1

3. 2hh24dd hydratase (2HH24DDH1)
   H2O + 2-Hydroxyhepta-2-4-dienedioate → 2,4-Dihydroxyhept-2-enedioate  (cytosol)

4. 2,4-dihydroxyhept-2-ene-1,7-dioic acid aldolase (DHEDAA), EC 4.1.2.52
   2,4-Dihydroxyhept-2-enedioate → Pyruvate + Succinic semialdehyde  (cytosol)
   Genes: WP_057793237.1

5. 5-dehydro-D-gluconate reductase (5DGLCNR), EC 1.1.1.69
   5-Dehydro-D-gluconate + H+ + Nicotinamide adenine dinucleotide phosphate - reduced ⇌ D-Gluconate + Nicotinamide adenine dinucleotide phosphate  (cytosol)
   Genes: WP_057794507.1 or WP_057795859.1

6. Arabinose-5-phosphate isomerase (A5PISO), EC 5.3.1.13
   D-Ribulose 5-phosphate ⇌ D-Arabinose 5-phosphate  (cytosol)
   Genes: WP_057792054.1

7. Alcohol dehydrogenase (methanol) (ALCD1), EC 1.1.1.244
   Methanol + Nicotinamide adenine dinucleotide ⇌ Formaldehyde + H+ + Nicotinamide adenine dinucleotide - reduced  (cytosol)
   Genes: WP_057789679.1

8. Alcohol dehydrogenase (glycerol) (ALCD19), EC 1.1.1.72
   D-Glyceraldehyde + H+ + Nicotinamide adenine dinucleotide - reduced ⇌ Glycerol + Nicotinamide adenine dinucleotide  (cytosol)
   Genes: WP_057789660.1 or WP_057796055.1

9. Glycerol kinase (GLYK), EC 2.7.1.30
   ATP + Glycerol → ADP + Glycerol 3-phosphate + H+  (cytosol)
   Genes: WP_057794729.1

10. Glycerol-3-phosphate dehydrogenase (NADP) (G3PD2), EC 1.1.1.94
   Glycerol 3-phosphate + Nicotinamide adenine dinucleotide phosphate ⇌ Dihydroxyacetone phosphate + H+ + Nicotinamide adenine dinucleotide phosphate - reduced  (cytosol)
   Genes: WP_057795496.1

11. Alcohol dehydrogenase (butanol) (ALCD4), EC 1.1.1, 1.1.1.-
   Nicotinamide adenine dinucleotide + Butanol ⇌ Butanal + H+ + Nicotinamide adenine dinucleotide - reduced  (cytosol)
   Genes: WP_057789660.1

12. Aldehyde dehydrogenase (butanal, NAD) (ALDD4)
   Butanal + H2O + Nicotinamide adenine dinucleotide → Butyrate (n-C4:0) + 2 H+ + Nicotinamide adenine dinucleotide - reduced  (cytosol)
   Genes: WP_057790378.1

13. Aldehyde dehydrogenase (propanal, NADP) (ALDD3y)
   H2O + Nicotinamide adenine dinucleotide phosphate + Propanal → 2 H+ + Nicotinamide adenine dinucleotide phosphate - reduced + Propionate (n-C3:0)  (cytosol)
   Genes: WP_057790550.1

14. Acetate-CoA ligase (ADP-forming) (ACCOAL), EC 6.2.1.13
   ATP + Coenzyme A + Propionate (n-C3:0) → ADP + Phosphate + Propanoyl-CoA  (cytosol)
   Genes: WP_057796870.1

15. Pyruvate synthase (POR3b)
   2-Oxobutanoate + Coenzyme A + Ferredoxin (oxidized form 4:2) ⇌ CO2 + H+ + Propanoyl-CoA + Ferredoxin (reduced form 4:2)  (cytosol)

16. 4-methyl-2-oxopentaoate dehydrogenase (ferredoxin) (VOR1b)
   4-Methyl-2-oxopentanoate + Coenzyme A + Ferredoxin (oxidized form 4:2) ⇌ CO2 + H+ + Isovaleryl-CoA + Ferredoxin (reduced form 4:2)  (cytosol)

17. 3-methyl-2-oxopentanoate dehydrogenase (ferredoxin) (VOR3b)
   (S)-3-Methyl-2-oxopentanoate + Coenzyme A + Ferredoxin (oxidized form 4:2) ⇌ CO2 + H+ + 2-Methylbutanoyl-CoA + Ferredoxin (reduced form 4:2)  (cytosol)

18. 3-oxoacid CoA-transferase (Succinyl-CoA: 3-methylbutanoate) (OCOAT2r)
   Succinyl-CoA + 3-Methylbutanoic acid ⇌ Succinate + Isovaleryl-CoA  (cytosol)
   Genes: WP_057791300.1

19. Propanoyl-CoA: succinate CoA-transferase (PPCSCT), EC 2.8.3.1
   Propanoyl-CoA + Succinate → Propionate (n-C3:0) + Succinyl-CoA  (cytosol)
   Genes: WP_057791300.1

20. Propionate kinase (PPAKr), EC 2.7.2.15
   ADP + Propanoyl phosphate ⇌ ATP + Propionate (n-C3:0)  (cytosol)
   Genes: WP_057791417.1

21. Methylmalonyl-CoA mutase (MMM)
   Succinyl-CoA → (S)-Methylmalonyl-CoA  (cytosol)
   Genes: WP_057793460.1

22. Methylmalonyl-CoA decarboxylase (MMCD), EC 4.1.1.9
   H+ + (S)-Methylmalonyl-CoA → CO2 + Propanoyl-CoA  (cytosol)

23. Phosphate acetyltransferase (PTA2), EC 2.3.1.8
   Phosphate + Propanoyl-CoA → Coenzyme A + Propanoyl phosphate  (cytosol)

24. Methylmalonyl-CoA epimerase (MME), EC 5.1.99.1
   (R)-Methylmalonyl-CoA ⇌ (S)-Methylmalonyl-CoA  (cytosol)
   Genes: WP_057791403.1 or WP_057795072.1

25. Methylmalonyl-CoA mutase (MMM2), EC 5.4.99.2
   Succinyl-CoA → (R)-Methylmalonyl-CoA  (cytosol)
   Genes: WP_057793460.1

26. L-fucose isomerase (ARABDI), EC 5.3.1.3
   D Arabinose ⇌ D-Ribulose  (cytosol)
   Genes: WP_057795381.1

27. Arginine deiminase (ARGDr), EC 3.5.3.6
   L-Arginine + H2O → L-Citrulline + Ammonium  (cytosol)
   Genes: WP_057790574.1

28. 3,5-cyclic-nucleotide phosphodiesterase (CDGUNPD)
   H2O + Cyclic diguanosine monophosphate → H+ + 5-Phosphoguanylyl(3->5)guanosine  (cytosol)
   Genes: WP_057790916.1 or WP_057794760.1 or WP_057795139.1 or WP_057795214.1 or WP_057796746.1

29. Cytidine hydrolase (CYTDH), EC 3.2.2.8
   Cytidine + H2O → Cytosine + D-Ribose  (cytosol)
   Genes: WP_057789507.1

30. Ribokinase (RBK), EC 2.7.1.15
   ATP + D-Ribose → ADP + H+ + Alpha-D-Ribose 5-phosphate  (cytosol)
   Genes: WP_057791482.1 or WP_057795625.1

31. Phosphopentomutase (PPM), EC 5.4.2, 5.4.2.2, 5.4.2.7
   Alpha-D-Ribose 1-phosphate ⇌ Alpha-D-Ribose 5-phosphate  (cytosol)
   Genes: WP_057796444.1

32. Deoxyribokinase (DRBK), EC 2.7.1.15
   ATP + Deoxyribose → 2-Deoxy-D-ribose 5-phosphate + ADP + H+  (cytosol)
   Genes: WP_057795625.1

33. Deoxyribose-phosphate aldolase (DRPA), EC 4.1.2.4
   2-Deoxy-D-ribose 5-phosphate → Acetaldehyde + Glyceraldehyde 3-phosphate  (cytosol)
   Genes: WP_057794756.1

34. Aldehyde dehydrogenase (acetaldehyde, NAD) (ALDD2x), EC 1.2.1.5
   Acetaldehyde + H2O + Nicotinamide adenine dinucleotide → Acetate + 2 H+ + Nicotinamide adenine dinucleotide - reduced  (cytosol)
   Genes: WP_057790378.1 or WP_057790550.1 or WP_057791052.1 or WP_057794737.1 or WP_057796246.1

35. Aldehyde dehydrogenase (acetaldehyde, NADP) (ALDD2y), EC 1.2.1.5
   Acetaldehyde + H2O + Nicotinamide adenine dinucleotide phosphate → Acetate + 2 H+ + Nicotinamide adenine dinucleotide phosphate - reduced  (cytosol)
   Genes: WP_057790550.1 or WP_057796246.1

36. Phosphopentomutase 2 (deoxyribose) (PPM2), EC 5.4.2.7
   2-Deoxy-D-ribose 1-phosphate ⇌ 2-Deoxy-D-ribose 5-phosphate  (cytosol)
   Genes: WP_057796444.1

37. D(-)-tartrate dehydratase (DTARTD), EC 4.2.1.81
   D-tartrate → H2O + Oxaloacetate  (cytosol)
   Genes: WP_082631066.1

38. Fatty acid oxidation (Butanoyl-CoA ) (FAO4)
   Butanoyl-CoA + Flavin adenine dinucleotide oxidized + H2O + Nicotinamide adenine dinucleotide → Acetoacetyl-CoA + Flavin adenine dinucleotide reduced + H+ + Nicotinamide adenine dinucleotide - reduced  (cytosol)
   Genes: WP_057791168.1 and WP_057795762.1

39. Beta-fructofuranosidase (FFSD), EC 3.2.1.26
   H2O + Sucrose 6-phosphate → D-Fructose + D-Glucose 6-phosphate  (cytosol)

40. Hexokinase (D-fructose:ATP) (HEX7), EC 2.7.1.4
   ATP + D-Fructose → ADP + D-Fructose 6-phosphate + H+  (cytosol)
   Genes: WP_057791482.1

41. Aldose-1-epimerase (GALM2pp), EC 5.1.3.3
   Beta D-Galactose → D-Galactose  (periplasm)
   Genes: WP_057789208.1

42. Hydroxypyruvate isomerase (HPYRI), EC 5.3.1.22
   Hydroxypyruvate ⇌ 2-Hydroxy-3-oxopropanoate  (cytosol)
   Genes: WP_057790512.1

43. Tartronate semialdehyde reductase (TRSARr), EC 1.1.1.60
   2-Hydroxy-3-oxopropanoate + H+ + Nicotinamide adenine dinucleotide - reduced ⇌ (R)-Glycerate + Nicotinamide adenine dinucleotide  (cytosol)
   Genes: WP_057790377.1 or WP_057790706.1 or WP_057794038.1

44. Hydroxypyruvate reductase (NADH) (HPYRRx), EC 1.1.1.81
   H+ + Hydroxypyruvate + Nicotinamide adenine dinucleotide - reduced → (R)-Glycerate + Nicotinamide adenine dinucleotide  (cytosol)
   Genes: WP_057789697.1 or WP_057790647.1 or WP_057792044.1 or WP_057792498.1

45. Hydroxypyruvate reductase (NADPH) (HPYRRy), EC 1.1.1.81
   H+ + Hydroxypyruvate + Nicotinamide adenine dinucleotide phosphate - reduced → (R)-Glycerate + Nicotinamide adenine dinucleotide phosphate  (cytosol)
   Genes: WP_057789697.1 or WP_057792044.1

46. Lactaldehyde dehydrogenase (LCADi), EC 1.2.1.22
   H2O + L-Lactaldehyde + Nicotinamide adenine dinucleotide → 2 H+ + L-Lactate + Nicotinamide adenine dinucleotide - reduced  (cytosol)
   Genes: WP_057790378.1 or WP_057790550.1 or WP_057791052.1 or WP_057794846.1 or WP_057796055.1

47. Malate decarboxylating oxidoreductase (decarboxylating) (MALDDH), EC 1.1.1.83
   D-Malate + Nicotinamide adenine dinucleotide → CO2 + Nicotinamide adenine dinucleotide - reduced + Pyruvate  (cytosol)
   Genes: WP_057796244.1

48. 2-methylcitrate dehydratase (MCITD), EC 4.2.1.79
   2-Methylcitrate → Cis-2-Methylaconitate + H2O  (cytosol)

49. 2-methylisocitrate dehydratase (MICITDr), EC 4.2.1.99
   Cis-2-Methylaconitate + H2O ⇌ Methylisocitrate  (cytosol)
   Genes: WP_057792993.1

50. Maltose trehalose isomerase (MTI), EC 5.4.99.16
   Trehalose ⇌ Maltose  (cytosol)
   Genes: WP_057789689.1

51. Phenylacetate-CoA ligase (PACCOAL), EC 6.2.1.30
   ATP + Coenzyme A + Phenylacetic acid → AMP + Phenylacetyl-CoA + Diphosphate  (cytosol)
   Genes: WP_057791697.1 or WP_057796862.1

52. Ring 1,2-phenylacetyl-CoA epoxidase (NADPH) (PACCOAE)
   H+ + Nicotinamide adenine dinucleotide phosphate - reduced + O2 + Phenylacetyl-CoA → H2O + Nicotinamide adenine dinucleotide phosphate + Ring 1,2-epoxyphenylacetyl-CoA  (cytosol)

53. Ring 1,2-epoxyphenylacetyl-CoA isomerase (oxepin-CoA forming) (REPHACCOAI)
   Ring 1,2-epoxyphenylacetyl-CoA ⇌ 2-oxepin-2(3H)-ylideneacetyl-CoA  (cytosol)
   Genes: WP_057793880.1

54. Oxepin-CoA hydrolase/ 3-oxo-5,6-dehydrosuberyl-CoA semialdehyde dehydrogenase (NADP+) (OXCOAHDH)
   2-oxepin-2(3H)-ylideneacetyl-CoA + 2 H2O + Nicotinamide adenine dinucleotide phosphate → 3-oxo-5,6-dehydrosuberyl-CoA + 2 H+ + Nicotinamide adenine dinucleotide phosphate - reduced  (cytosol)
   Genes: WP_057796810.1

55. 3-oxo-5,6-dehydrosuberyl-CoA thiolase (OXDHCOAT), EC 2.3.1.223
   3-oxo-5,6-dehydrosuberyl-CoA + Coenzyme A → 2,3-dehydroadipyl-CoA + Acetyl-CoA  (cytosol)
   Genes: WP_057793880.1 and WP_057795767.1

56. 2,3-dehydroadipyl-CoA hydratase (DHACOAH), EC 4.2.1.17
   2,3-dehydroadipyl-CoA + H2O ⇌ (3S)-3-Hydroxyadipyl-CoA  (cytosol)
   Genes: WP_057789215.1 or WP_057791164.1 or WP_057795762.1 or WP_082631173.1

57. 3-hydroxyadipyl-CoA dehydrogenase (NAD+) (HADPCOADH3), EC 1.1.1.35
   (3S)-3-Hydroxyadipyl-CoA + Nicotinamide adenine dinucleotide ⇌ H+ + Nicotinamide adenine dinucleotide - reduced + 3-Oxoadipyl-CoA  (cytosol)

58. Phosphoglycolate phosphatase (PGLYCP), EC 3.1.3.18
   2-Phosphoglycolate + H2O → Glycolate + Phosphate  (cytosol)
   Genes: WP_057790324.1 or WP_057792075.1 or WP_057792538.1 or WP_082631059.1

59. Glycolate oxidase (GLYCTO2)
   Glycolate + Ubiquinone-8 → Glyoxylate + Ubiquinol-8  (cytosol)
   Genes: (WP_057791450.1 and WP_057791452.1) or (WP_057791448.1 and WP_057791450.1 and WP_057791452.1)

60. Glycolate oxidase (GLYCTO3)
   Glycolate + Menaquinone 8 → Glyoxylate + Menaquinol 8  (cytosol)
   Genes: (WP_057791450.1 and WP_057791452.1) or (WP_057791448.1 and WP_057791450.1 and WP_057791452.1)

61. Glycolate oxidase (GLYCTO4)
   2-Demethylmenaquinone 8 + Glycolate → 2-Demethylmenaquinol 8 + Glyoxylate  (cytosol)
   Genes: (WP_057791450.1 and WP_057791452.1) or (WP_057791448.1 and WP_057791450.1 and WP_057791452.1)

62. Phosphomannomutase (PMANM), EC 5.4.2.8
   D-Mannose 1-phosphate ⇌ D-Mannose 6-phosphate  (cytosol)
   Genes: WP_057793086.1

63. Alpha,alpha-trehalase (periplasm) (TREHpp), EC 3.2.1.28
   H2O + Trehalose → 2 D-Glucose  (periplasm)

64. UDPglucose 4-epimerase (UDPG4E), EC 5.1.3.2
   UDPglucose ⇌ UDPgalactose  (cytosol)
   Genes: WP_057794524.1 or WP_057795454.1

65. Uridine hydrolase (URIH), EC 3.2.2.3
   H2O + Uridine → D-Ribose + Uracil  (cytosol)
   Genes: WP_057789507.1

66. Formyl-CoA Transferase (FORCT), EC 2.8.3.16
   Formyl-CoA + Oxalate ⇌ Formate + Oxalyl-CoA  (cytosol)
   Genes: WP_057796991.1

67. Oxalyl-CoA decarboxylase (OXCDC), EC 4.1.1.8
   H+ + Oxalyl-CoA → CO2 + Formyl-CoA  (cytosol)
   Genes: WP_057796970.1

68. Gamma-glutamyl-gamma aminobutyric acid dehydrogenase (GGGABADr), EC 1.2.1.-
   Gamma-glutamyl-gamma-butyraldehyde + H2O + Nicotinamide adenine dinucleotide phosphate ⇌ Gamma-glutamyl-gamma aminobutyric acid + 2 H+ + Nicotinamide adenine dinucleotide phosphate - reduced  (cytosol)
   Genes: WP_057791052.1 or WP_057796246.1

69. Gamma-glutamyl-gamma-aminobutyric acid hydrolase (GGGABAH), EC 3.5.1.94
   Gamma-glutamyl-gamma aminobutyric acid + H2O → 4-Aminobutanoate + L-Glutamate  (cytosol)
   Genes: WP_057792750.1

70. Gamma glutamyl putrescine synthase (GGPTRCS), EC 6.3.1.11
   ATP + L-Glutamate + Putrescine → ADP + Gamma-glutamyl-putrescine + H+ + Phosphate  (cytosol)
   Genes: WP_057790074.1 or WP_057790078.1

71. Gamma glutamyl putrescine oxidase (GGPTRCO)
   Gamma-glutamyl-putrescine + H2O + O2 → Gamma-glutamyl-gamma-butyraldehyde + Hydrogen peroxide + Ammonium  (cytosol)
   Genes: WP_057790082.1

Genes: WP_057794507.1, WP_057795859.1, WP_057792054.1, WP_057796870.1, WP_057789679.1, WP_057789660.1, WP_057796055.1, WP_057790378.1, WP_057790550.1, WP_057791052.1, WP_057794737.1, WP_057796246.1, WP_057795381.1, WP_057790574.1, WP_057790916.1, WP_057794760.1, WP_057795139.1, WP_057795214.1, WP_057796746.1, WP_057789507.1, WP_057789215.1, WP_057791164.1, WP_057795762.1, WP_082631173.1, WP_057793237.1, WP_057795625.1, WP_057794756.1, WP_082631066.1, WP_057791168.1, WP_057796991.1, WP_057795496.1, WP_057789208.1, WP_057792750.1, WP_057790082.1, WP_057790074.1, WP_057790078.1, WP_057791450.1, WP_057791452.1, WP_057791448.1, WP_057794729.1, WP_057791482.1, WP_057790512.1, WP_057789697.1, WP_057790647.1, WP_057792044.1, WP_057792498.1, WP_057794846.1, WP_082631050.1, WP_057796244.1, WP_057792993.1, WP_057791403.1, WP_057795072.1, WP_057793460.1, WP_057789689.1, WP_057791300.1, WP_057796970.1, WP_057796810.1, WP_057793880.1, WP_057795767.1, WP_057791697.1, WP_057796862.1, WP_057790324.1, WP_057792075.1, WP_057792538.1, WP_082631059.1, WP_057793086.1, WP_057791417.1, WP_057796444.1, WP_057790377.1, WP_057790706.1, WP_057794038.1, WP_057794524.1, WP_057795454.1